A KEGG organism pathway
Organism: Dyella japonica (Prokaryotes > Bacteria > other Gammaproteobacteria > Dyella)
Genes are placed on KEGG's reference pathway by orthology. The organism may not use every step.

## Reactions
L-Asparagine => L-Aspartate. L-Asparagine + H2O <=> L-Aspartate + Ammonia (R00485, EC 3.5.1.1). Catalysed by L-asparaginase: HY57_18780.
3-Cyano-L-alanine => gamma-Glutamyl-beta-cyanoalanine. 3-Cyano-L-alanine + L-Glutamate <=> gamma-Glutamyl-beta-cyanoalanine + H2O (R03970, EC 2.3.2.2). Catalysed by gamma-glutamyltranspeptidase / glutathione hydrolase: HY57_07795.
3-Aminopropiononitrile => gamma-Glutamyl-beta-aminopropiononitrile. 3-Aminopropiononitrile + L-Glutamate <=> gamma-Glutamyl-beta-aminopropiononitrile + H2O (R03971, EC 2.3.2.2). Catalysed by gamma-glutamyltranspeptidase / glutathione hydrolase: HY57_07795.
Dhurrin => (S)-4-Hydroxymandelonitrile. Dhurrin + H2O <=> (S)-4-Hydroxymandelonitrile + beta-D-Glucose (R10035, EC 3.2.1.21). Catalysed by beta-glucosidase: HY57_04580, HY57_04750, HY57_12995; beta-glucosidase: HY57_02495.
Glycine <=> L-Serine. 5,10-Methylenetetrahydrofolate + Glycine + H2O <=> Tetrahydrofolate + L-Serine (R00945, EC 2.1.2.1). Catalysed by glycine hydroxymethyltransferase: glyA (HY57_19525).
Prunasin => Mandelonitrile. Prunasin + H2O <=> Mandelonitrile + D-Glucose (R02558, EC 3.2.1.21). Catalysed by beta-glucosidase: HY57_04580, HY57_04750, HY57_12995; beta-glucosidase: HY57_02495.
Amygdalin => Prunasin. Prunasin + D-Glucose <=> Amygdalin + H2O (R02985, EC 3.2.1.21). Catalysed by beta-glucosidase: HY57_04580, HY57_04750, HY57_12995; beta-glucosidase: HY57_02495.
Lotaustralin => (2R)-2-Hydroxy-2-methylbutanenitrile. Lotaustralin + H2O <=> (2R)-2-Hydroxy-2-methylbutanenitrile + beta-D-Glucose (R10039, EC 3.2.1.21). Catalysed by beta-glucosidase: HY57_04580, HY57_04750, HY57_12995; beta-glucosidase: HY57_02495.
Linamarin => Acetone cyanohydrin. Linamarin + H2O <=> Acetone cyanohydrin + beta-D-Glucose (R10040, EC 3.2.1.21). Catalysed by beta-glucosidase: HY57_04580, HY57_04750, HY57_12995; beta-glucosidase: HY57_02495.

The pathway described above: Cyanoamino acid metabolism - Dyella japonica
KEGG pathway dja00460
Class: Metabolism > Metabolism of other amino acids
